L-leucine biosynthesis in Dissoconium aciculare CBS 342.82

Class: Amino-acid biosynthesis. Proteins placed by automatic annotation (unreviewed entries).

Sub-pathway: L-leucine from 3-methyl-2-oxobutanoate
Step 2 of 4: 3-isopropylmalate dehydratase (EC 4.2.1.33). Genes: K489DRAFT_344423 (A0A6J3LUX0)
  (2R,3S)-3-isopropylmalate = (2S)-2-isopropylmalate [RHEA:32287]
Step 3 of 4: 3-isopropylmalate dehydrogenase (EC 1.1.1.85). Genes: K489DRAFT_396202 (A0A6J3LVN7)
  (2R,3S)-3-isopropylmalate + NAD(+) = 4-methyl-2-oxopentanoate + CO2 + NADH [RHEA:32271]
